DTTP biosynthesis in Sphingomonas changnyeongensis

Class: Pyrimidine metabolism. Proteins placed by automatic annotation (unreviewed entries).

Member: thymidylate synthase (EC 2.1.1.45). Genes: thyA (GVO57_06830, A0A7Z2NWE5)
  dUMP + (6R)-5,10-methylene-5,6,7,8-tetrahydrofolate = 7,8-dihydrofolate + dTMP [RHEA:12104]
